Prostaglandin biosynthesis in Anopheles christyi

Class: Lipid metabolism. Proteins placed by automatic annotation (unreviewed entries).

Other members. Genes: ACHR002417 (A0A182JV85)
